Methionine and cysteine metabolism in Enterococcus faecium ERR2221309
Subsystem of AGORA2 Enterococcus faecium ERR2221309, a genome-scale metabolic model of Enterococcus faecium ERR2221309, version 2.01. It holds 12 reactions and 12 genes.

1. S-adenosylhomocysteine nucleosidase reversible, EC 3.2.2.9
   S-Adenosyl-L-homocysteine + H2O ⇌ Adenine + S-Ribosyl-L-homocysteine  (cytosol)
   Genes: ERR2221309.contigs.RAST.CDS.2664 and ERR2221309.contigs.RAST.CDS.2664

2. S-ribosylhomocysteine cleavage enzyme, EC 4.4.1.21
   S-Ribosyl-L-homocysteine → 4,5-dihydroxy-2,3-pentanedione + L-homocysteine  (cytosol)
   Genes: ERR2221309.contigs.RAST.CDS.2589

3. Cystathionine Beta-Synthase, EC 4.2.1.22
   L-homocysteine + L-serine → L-cystathionine + H2O  (cytosol)
   Genes: ERR2221309.contigs.RAST.CDS.2591

4. Cystathionine G-Lyase, EC 4.4.1.1
   L-cystathionine + H2O → 2-Oxobutanoate + L-cysteine + Ammonium  (cytosol)
   Genes: ERR2221309.contigs.RAST.CDS.2590

5. Cysteine Desulfhydrase, EC 4.4.1.1
   L-cysteine + H2O → Hydrogen sulfide + Ammonium + Pyruvate  (cytosol)
   Genes: ERR2221309.contigs.RAST.CDS.2590 or ERR2221309.contigs.RAST.CDS.1670

6. cysteine synthase, EC 2.5.1.47
   O-Acetyl-L-serine + Hydrogen sulfide → Acetate + L-cysteine + H+  (cytosol)
   Genes: ERR2221309.contigs.RAST.CDS.1931

7. cysteine synthase (Thiosulfate), EC 2.5.1.47
   O-Acetyl-L-serine + Reduced thioredoxin + thiosulfate(2-) ⇌ Acetate + L-cysteine + H+ + Sulfite + Oxidized thioredoxin  (cytosol)
   Genes: ERR2221309.contigs.RAST.CDS.1931

8. L-methionine-S-oxide reductase, reversible, EC 1.8.4.13, 1.8.4.14
   L-Methionine Sulfoxide + Reduced thioredoxin ⇌ H2O + L-methionine + Oxidized thioredoxin  (cytosol)
   Genes: ERR2221309.contigs.RAST.CDS.1575 or ERR2221309.contigs.RAST.CDS.1751

9. Methionine Adenosyltransferase, EC 2.5.1.6
   ATP + H2O + L-methionine → S-Adenosyl-L-methionine + phosphate + Diphosphate  (cytosol)
   Genes: ERR2221309.contigs.RAST.CDS.1494

10. cystathionine b-lyase, EC 4.4.1.8
   L-cystathionine + H2O → L-homocysteine + Ammonium + Pyruvate  (cytosol)
   Genes: ERR2221309.contigs.RAST.CDS.1670

11. Serine acetyltransferase (EC 2.3.1.30)
   Acetyl-CoA + L-serine → O-Acetyl-L-serine + CoA  (cytosol)
   Genes: ERR2221309.contigs.RAST.CDS.2546

12. L-Serine Ammonia-Lyase Ec:4.3.1.17
   L-serine → Ammonium + Pyruvate  (cytosol)
   Genes: ERR2221309.contigs.RAST.CDS.295 and ERR2221309.contigs.RAST.CDS.294